Organism: Hoylesella timonensis CRIS 5C-B1. Proteins placed by automatic annotation (unreviewed entries).

Sub-pathway: protein N(6)-(lipoyl)lysine from lipoate
Step 1 of 2: lipoate--protein ligase (EC 6.3.1.20). Genes: HMPREF9019_1892 (D1VXQ8)
  L-lysyl-[lipoyl-carrier protein] + (R)-lipoate + ATP = N(6)-[(R)-lipoyl]-L-lysyl-[lipoyl-carrier protein] + AMP + diphosphate + H(+) [RHEA:49288]

Pathway: protein lipoylation via exogenous pathway (protein modification) in Hoylesella timonensis CRIS 5C-B1.
